Glycosylphosphatidylinositol-anchor biosynthesis in Nonomuraea turkmeniaca

Class: Glycolipid biosynthesis. Proteins placed by automatic annotation (unreviewed entries).

Other members. Genes: ETD86_21260 (A0A5S4FGA9)
